Organism: Faunimonas pinastri. Proteins placed by automatic annotation (unreviewed entries).

Sub-pathway: isopentenyl diphosphate from 1-deoxy-D-xylulose 5-phosphate
Step 1 of 6: 1-deoxy-D-xylulose-5-phosphate reductoisomerase (EC 1.1.1.267). Genes: dxr (SAMN05216548_10823, A0A1H9J6J5)
  2-C-methyl-D-erythritol 4-phosphate + NADP(+) = 1-deoxy-D-xylulose 5-phosphate + NADPH + H(+) [RHEA:13717]
Step 3 of 6: 4-(cytidine 5'-diphospho)-2-C-methyl-D-erythritol kinase (EC 2.7.1.148). Genes: ispE (SAMN05216548_101242, A0A1H8ZUM0)
  4-CDP-2-C-methyl-D-erythritol + ATP = 4-CDP-2-C-methyl-D-erythritol 2-phosphate + ADP + H(+) [RHEA:18437]
Step 4 of 6: 2-C-methyl-D-erythritol 2,4-cyclodiphosphate synthase (EC 4.6.1.12); 2-C-methyl-D-erythritol 4-phosphate cytidylyltransferase (EC 2.7.7.60). Genes: ispDF (SAMN05216548_11523, A0A1H9N801)
  4-CDP-2-C-methyl-D-erythritol 2-phosphate = 2-C-methyl-D-erythritol 2,4-cyclic diphosphate + CMP [RHEA:23864]
  2-C-methyl-D-erythritol 4-phosphate + CTP + H(+) = 4-CDP-2-C-methyl-D-erythritol + diphosphate [RHEA:13429]
Step 5 of 6: (E)-4-hydroxy-3-methylbut-2-enyl-diphosphate synthase (flavodoxin) (EC 1.17.7.3). Genes: ispG (SAMN05216548_104265, A0A1H9G0Q2)
  (2E)-4-hydroxy-3-methylbut-2-enyl diphosphate + oxidized [flavodoxin] + H2O + 2 H(+) = 2-C-methyl-D-erythritol 2,4-cyclic diphosphate + reduced [flavodoxin] [RHEA:43604]
Step 6 of 6: 4-hydroxy-3-methylbut-2-enyl diphosphate reductase (EC 1.17.7.4). Genes: ispH (SAMN05216548_101203, A0A1H8ZNL7), ispH (SAMN05216548_101440, A0A1H9AKX9)
  isopentenyl diphosphate + 2 oxidized [2Fe-2S]-[ferredoxin] + H2O = (2E)-4-hydroxy-3-methylbut-2-enyl diphosphate + 2 reduced [2Fe-2S]-[ferredoxin] + 2 H(+) [RHEA:24488]
  dimethylallyl diphosphate + 2 oxidized [2Fe-2S]-[ferredoxin] + H2O = (2E)-4-hydroxy-3-methylbut-2-enyl diphosphate + 2 reduced [2Fe-2S]-[ferredoxin] + 2 H(+) [RHEA:24825]

Pathway: isopentenyl diphosphate biosynthesis via DXP pathway (isoprenoid biosynthesis) in Faunimonas pinastri.
